Organism: Oryza sativa Kitaake
Source: MapMan bin assignment (PLAZA 5.0)

Genes assigned to this bin (2):
- OsKitaake05g085200
- OsKitaake08g041000

MapMan bin: Protein biosynthesis > organelle machinery > mitochondrial ribosome > large ribosomal subunit proteome > component mtRPL13
Identifier: 17.7.1.1.12
Parent bin: Protein biosynthesis > organelle machinery > mitochondrial ribosome > large ribosomal subunit proteome
